D-ribose degradation in Pseudotabrizicola alkalilacus

Class: Carbohydrate metabolism. Proteins placed by automatic annotation (unreviewed entries).

Sub-pathway: D-ribose 5-phosphate from beta-D-ribopyranose
Step 2 of 2: ribokinase (EC 2.7.1.15). Genes: rbsK (D1012_12830, A0A411Z1T6)
  D-ribose + ATP = D-ribose 5-phosphate + ADP + H(+) [RHEA:13697]
